Organism: Triticum dicoccoides
Source: MapMan bin assignment (PLAZA 5.0)

Genes assigned to this bin (2):
- TRIDC2BG065650
- TRIDC2AG061790

MapMan bin: Protein biosynthesis > organelle machinery > mitochondrial ribosome > large ribosomal subunit proteome > component mtRPL22
Identifier: 17.7.1.1.21
Parent bin: Protein biosynthesis > organelle machinery > mitochondrial ribosome > large ribosomal subunit proteome
